One subsystem of Aliivibrio_finisterrensis_MAG_02_testmultiplegenomes (TheMEMOLab/SalmonMicrobialGenomeAtlas_SMGA), a genome-scale metabolic model of Aliivibrio finisterrensis: 34 reactions and 32 genes.

1. N-Acetyl-D-glucosamine(anhydrous)N-Acetylmuramyl-tripeptide amidase
   N-Acetyl-D-glucosamine(anhydrous)N-Acetylmuramyl-tripeptide + Water → L-alanine-D-glutamate-meso-2,6-diaminoheptanedioate + N-Acetyl-D-glucosamine(anhydrous)N-Acetylmuramic acid  (cytosol)
   Genes: Aliivibrio_finisterrensis_MAG_02__testmultiplegenomes.RAST.CDS.4735 or Aliivibrio_finisterrensis_MAG_02__testmultiplegenomes.RAST.CDS.1929

2. apolipoprotein N-acyltransferase (phosphatidylethanolamine, periplasm)
   applipoprotein + phosphatidylethanolamine (dihexadecanoyl, n-C16:0) ⇌ 2-Acyl-sn-glycero-3-phosphoethanolamine (n-C16:0) + proton + Lipoprotein  (cytosol)
   Genes: Aliivibrio_finisterrensis_MAG_02__testmultiplegenomes.RAST.CDS.3134

3. apolipoprotein N-acyltransferase (phosphatidylglycerol, periplasm)
   applipoprotein + Phosphatidylglycerol (dihexadecanoyl, n-C16:0) ⇌ 2-Acyl-sn-glycero-3-phosphoglycerol (n-C16:0) + proton + Lipoprotein  (cytosol)
   Genes: Aliivibrio_finisterrensis_MAG_02__testmultiplegenomes.RAST.CDS.3134

4. anhydrous-N-Acetylmuramyl-tripeptide amidase
   1,6-anhydrous-N-Acetylmuramyl-tripeptide + Water → L-alanine-D-glutamate-meso-2,6-diaminoheptanedioate + 1,6-anhydrous-N-Acetylmuramate  (cytosol)
   Genes: Aliivibrio_finisterrensis_MAG_02__testmultiplegenomes.RAST.CDS.4735 or Aliivibrio_finisterrensis_MAG_02__testmultiplegenomes.RAST.CDS.1929

5. 1,6-anhydrous-N-Acetylmuramate kinase
   1,6-anhydrous-N-Acetylmuramate + ATP + Water → N-acetylmuramate 6-phosphate + ADP + proton  (cytosol)
   Genes: Aliivibrio_finisterrensis_MAG_02__testmultiplegenomes.RAST.CDS.953 or Aliivibrio_finisterrensis_MAG_02__testmultiplegenomes.RAST.CDS.1174

6. N-acetylmuramate 6-phosphate hydrolase, EC 4.2.1.126
   N-acetylmuramate 6-phosphate + Water → N-acetyl-D-glucosamine 6-phosphate(2-) + D-lactate  (cytosol)
   Genes: Aliivibrio_finisterrensis_MAG_02__testmultiplegenomes.RAST.CDS.1120

7. anhydrous-N-Acetylmuramyl-tetrapeptide amidase
   1,6-anhydrous-N-Acetylmuramyl-tetrapeptide + Water → L-alanine-D-glutamate-meso-2,6-diaminoheptanedioate-D-alanine + 1,6-anhydrous-N-Acetylmuramate  (cytosol)
   Genes: Aliivibrio_finisterrensis_MAG_02__testmultiplegenomes.RAST.CDS.4735 or Aliivibrio_finisterrensis_MAG_02__testmultiplegenomes.RAST.CDS.1929

8. UDP-N-acetylmuramate:L-alanyl-gamma-D-glutamyl-meso-diaminopimelate-D-alanine ligase
   L-alanine-D-glutamate-meso-2,6-diaminoheptanedioate-D-alanine + ATP + UDP-N-acetylmuramate → ADP + proton + hydrogenphosphate + UDP-N-acetylmuramoyl-L-alanyl-D-gamma-glutamyl-meso-2,6-diaminopimelate-D-alanine  (cytosol)
   Genes: Aliivibrio_finisterrensis_MAG_02__testmultiplegenomes.RAST.CDS.3702

9. glucosamine-1-phosphate N-acetyltransferase, EC 2.3.1.157, 2.3.1.4
   Acetyl-CoA + D-Glucosamine 1-phosphate → N-Acetyl-D-glucosamine 1-phosphate + Coenzyme A + proton  (cytosol)
   Genes: Aliivibrio_finisterrensis_MAG_02__testmultiplegenomes.RAST.CDS.4101 and Aliivibrio_finisterrensis_MAG_02__testmultiplegenomes.RAST.CDS.4101

10. glutamine synthetase (uaaAgld), EC 6.3.1.2
   ATP + Ammonium + Undecaprenyl-diphospho-N-acetylmuramoyl-(N-acetylglucosamine)-L-alanyl-D-glutamyl-L-lysyl-D-alanyl-D-alanine → ADP + proton + hydrogenphosphate + Undecaprenyl-diphospho-N-acetylmuramoyl-(N-acetylglucosamine)-L-alanyl-D-glutaminyl-L-lysyl-D-alanyl-D-alanine  (cytosol)
   Genes: Aliivibrio_finisterrensis_MAG_02__testmultiplegenomes.RAST.CDS.1859

11. Hexadecanoyl(palmitoyl)-glycerol-3-phosphate O-acyltransferase
   Glycerol 3-phosphate + fa6coa,Iso-C16:0 CoA Isohexadecanoyl-CoA ⇌ 1-hexadecanoyl-sn-glycerol 3-phosphate + Coenzyme A  (cytosol)
   Genes: Aliivibrio_finisterrensis_MAG_02__testmultiplegenomes.RAST.CDS.4471

12. murein D,D-carboxypeptidase (murein5px4p) (periplasm)
   Water + two disacharide linked murein units, pentapeptide crosslinked tetrapeptide (A2pm->D-ala) (middle of chain) ⇌ D-alanine + two disacharide linked murein units, tetrapeptide corsslinked tetrapeptide (A2pm->D-ala) (middle of chain)  (cytosol)
   Genes: Aliivibrio_finisterrensis_MAG_02__testmultiplegenomes.RAST.CDS.2831 or Aliivibrio_finisterrensis_MAG_02__testmultiplegenomes.RAST.CDS.2372

13. murein D,D-carboxypeptidase (murein5p4p) (periplasm)
   Water + two linked disacharide pentapeptide and tetrapeptide murein units (uncrosslinked, middle of chain) ⇌ D-alanine + two linked disacharide tetrapeptide murein units (uncrosslinked, middle of chain)  (cytosol)
   Genes: Aliivibrio_finisterrensis_MAG_02__testmultiplegenomes.RAST.CDS.2831 or Aliivibrio_finisterrensis_MAG_02__testmultiplegenomes.RAST.CDS.2372

14. murein D,D-endopeptidase (murein4px4px4p) (periplasm)
   Water + three disacharide linked murein units (tetrapeptide crosslinked tetrapeptide (A2pm->D-ala) & tetrapeptide corsslinked tetrapepti... <Preview truncated at 128 characters> ⇌ three disacharide linked murein units (tetrapeptide crosslinked tetrapeptide (A2pm->D-ala), one uncrosslinked tetrapaptide) (mid... <Preview truncated at 128 characters>  (cytosol)
   Genes: Aliivibrio_finisterrensis_MAG_02__testmultiplegenomes.RAST.CDS.2372 or Aliivibrio_finisterrensis_MAG_02__testmultiplegenomes.RAST.CDS.2831

15. phosphoglucosamine mutase, EC 5.4.2.10
   D-Glucosamine 1-phosphate ⇌ D-Glucosamine 6-phosphate  (cytosol)
   Genes: Aliivibrio_finisterrensis_MAG_02__testmultiplegenomes.RAST.CDS.2379

16. Stearoyl-glycerol-3-phosphate O-acyltransferase
   Glycerol 3-phosphate + Stearoyl-CoA (n-C18:0CoA) → 1-octadecanoyl-sn-glycerol 3-phosphate + Coenzyme A  (cytosol)
   Genes: Aliivibrio_finisterrensis_MAG_02__testmultiplegenomes.RAST.CDS.4471

17. Tetradecanoyl-CoA(myristoyl)-glycerol-3-phosphate O-acyltransferase
   Glycerol 3-phosphate + Tetradecanoyl-CoA (n-C14:0CoA) ⇌ 1-tetradecanoyl-sn-glycerol 3-phosphate + Coenzyme A  (cytosol)
   Genes: Aliivibrio_finisterrensis_MAG_02__testmultiplegenomes.RAST.CDS.4471

18. DTDP-4-Dehydrorhamnose 3, 5-Epimerase, EC 5.1.3.13
   dTDP-4-dehydro-6-deoxy-alpha-D-glucose(2-) → dTDP-4-dehydro-6-deoxy-L-mannose(2-)  (cytosol)
   Genes: Aliivibrio_finisterrensis_MAG_02__testmultiplegenomes.RAST.CDS.5451 or Aliivibrio_finisterrensis_MAG_02__testmultiplegenomes.RAST.CDS.5452 or Aliivibrio_finisterrensis_MAG_02__testmultiplegenomes.RAST.CDS.5087

19. dTDP-6-deoxy-L-mannose:NADP+ 4-oxidoreductase
   GDP-L-rhamnose + Nicotinamide adenine dinucleotide phosphate ⇌ GDP-4-oxo-L-rhamnose + proton + Nicotinamide adenine dinucleotide phosphate - reduced  (cytosol)
   Genes: Aliivibrio_finisterrensis_MAG_02__testmultiplegenomes.RAST.CDS.1751 or Aliivibrio_finisterrensis_MAG_02__testmultiplegenomes.RAST.CDS.5462 or Aliivibrio_finisterrensis_MAG_02__testmultiplegenomes.RAST.CDS.1752 or Aliivibrio_finisterrensis_MAG_02__testmultiplegenomes.RAST.CDS.5086

20. UDP-N-acetylmuramoyl-L-alanyl-D-glutamyl-L-lysine:alanyl-D-alanine
   D-Alanyl-D-alanine + ATP + UDP-N-acetylmuramoyl-L-alanyl-gamma-D-glutamyl-L-lysine ⇌ ADP + proton + hydrogenphosphate + UDP-N-acetylmuramoyl-L-alanyl-gamma-D-glutamyl-L-lysyl-D-alanyl-D-alanine  (cytosol)
   Genes: Aliivibrio_finisterrensis_MAG_02__testmultiplegenomes.RAST.CDS.4756

21. phospho-N-acetylmuramoyl-pentapeptide-transferase (gamma-glutamate), EC 2.7.8.13
   UDP-N-acetylmuramoyl-L-alanyl-gamma-D-glutamyl-L-lysyl-D-alanyl-D-alanine + Undecaprenyl phosphate → Undecaprenyl-diphospho-N-acetylmuramoyl-L-alanyl-gamma-D-glutamyl-L-lysyl-D-alanyl-D-alanine + UMP  (cytosol)
   Genes: Aliivibrio_finisterrensis_MAG_02__testmultiplegenomes.RAST.CDS.4755

22. UDP-N-acetylglucosamine-N-acetylmuramyl-(pentapeptide)pyrophosphoryl-undecaprenol N-acetylglucosamine transferase, EC 2.4.1.227
   Undecaprenyl-diphospho-N-acetylmuramoyl-L-alanyl-gamma-D-glutamyl-L-lysyl-D-alanyl-D-alanine + UDP-N-acetyl-alpha-D-glucosamine(2-) → proton + Undecaprenyl-diphospho-N-acetylmuramoyl-(N-acetylglucosamine)-L-alanyl-gamma-D-glutamyl-L-lysyl-D-alanyl-D-alanine + UDP  (cytosol)
   Genes: Aliivibrio_finisterrensis_MAG_02__testmultiplegenomes.RAST.CDS.4752

23. glutamine synthetase (uaaGgla), EC 6.3.1.2, 6.3.5.-
   ATP + Ammonium + Undecaprenyl-diphospho-N-acetylmuramoyl-(N-acetylglucosamine)-L-alanyl-gamma-D-glutamyl-L-lysyl-D-alanyl-D-alanine → ADP + proton + hydrogenphosphate + Undecaprenyl-diphospho-N-acetylmuramoyl-(N-acetylglucosamine)-L-alanyl-D-isoglutaminyl-L-lysyl-D-alanyl-D-alanine  (cytosol)
   Genes: Aliivibrio_finisterrensis_MAG_02__testmultiplegenomes.RAST.CDS.1859

24. UDP-N-acetylenolpyruvoylglucosamine reductase, EC 1.3.1.98
   proton + Nicotinamide adenine dinucleotide phosphate - reduced + UDP-N-acetyl-3-O-(1-carboxyvinyl)-D-glucosamine → Nicotinamide adenine dinucleotide phosphate + UDP-N-acetylmuramate  (cytosol)
   Genes: Aliivibrio_finisterrensis_MAG_02__testmultiplegenomes.RAST.CDS.3147

25. UDP-N-acetylmuramoyl-L-alanine synthetase, EC 6.3.2.8
   L-alanine + ATP + UDP-N-acetylmuramate → ADP + proton + hydrogenphosphate + UDP-N-acetylmuramoyl-L-alanine  (cytosol)
   Genes: Aliivibrio_finisterrensis_MAG_02__testmultiplegenomes.RAST.CDS.4751

26. UDP-N-acetylmuramoyl-L-alanyl-D-glutamate synthetase, EC 6.3.2.9
   ATP + D-Glutamate + UDP-N-acetylmuramoyl-L-alanine → ADP + proton + hydrogenphosphate + UDP-N-acetylmuramoyl-L-alanyl-D-glutamate  (cytosol)
   Genes: Aliivibrio_finisterrensis_MAG_02__testmultiplegenomes.RAST.CDS.4754

27. UDP-N-acetylmuramoyl-L-alanyl-D-glutamyl-meso-2,6-diaminopimelate synthetase, EC 6.3.2.13
   meso-2,6-Diaminoheptanedioate + ATP + UDP-N-acetylmuramoyl-L-alanyl-D-glutamate → ADP + proton + hydrogenphosphate + UDP-N-acetylmuramoyl-L-alanyl-D-gamma-glutamyl-meso-2,6-diaminopimelate  (cytosol)
   Genes: Aliivibrio_finisterrensis_MAG_02__testmultiplegenomes.RAST.CDS.4757

28. UDP-N-acetylmuramoyl-L-alanyl-D-glutamyl-meso-2,6-diaminopimeloyl-D-alanyl-D-alanine synthetase, EC 6.3.2.10
   D-Alanyl-D-alanine + ATP + UDP-N-acetylmuramoyl-L-alanyl-D-gamma-glutamyl-meso-2,6-diaminopimelate → ADP + proton + hydrogenphosphate + UDP-N-acetylmuramoyl-L-alanyl-D-glutamyl-meso-2,6-diaminopimeloyl-D-alanyl-D-alanine  (cytosol)
   Genes: Aliivibrio_finisterrensis_MAG_02__testmultiplegenomes.RAST.CDS.4756

29. phospho-N-acetylmuramoyl-pentapeptide-transferase (meso-2,6-diaminopimelate), EC 2.7.8.13
   Undecaprenyl phosphate + UDP-N-acetylmuramoyl-L-alanyl-D-glutamyl-meso-2,6-diaminopimeloyl-D-alanyl-D-alanine → Undecaprenyl-diphospho-N-acetylmuramoyl-L-alanyl-D-glutamyl-meso-2,6-diaminopimeloyl-D-alanyl-D-alanine + UMP  (cytosol)
   Genes: Aliivibrio_finisterrensis_MAG_02__testmultiplegenomes.RAST.CDS.4755

30. UDP-N-acetylglucosamine-N-acetylmuramyl-(pentapeptide)pyrophosphoryl-undecaprenol N-acetylglucosamine transferase, EC 2.4.1.227
   UDP-N-acetyl-alpha-D-glucosamine(2-) + Undecaprenyl-diphospho-N-acetylmuramoyl-L-alanyl-D-glutamyl-meso-2,6-diaminopimeloyl-D-alanyl-D-alanine → proton + Undecaprenyl-diphospho-N-acetylmuramoyl-(N-acetylglucosamine)-L-ala-D-glu-meso-2,6-diaminopimeloyl-D-ala-D-ala + UDP  (cytosol)
   Genes: Aliivibrio_finisterrensis_MAG_02__testmultiplegenomes.RAST.CDS.4752

31. glutamine synthetase (uaagmda), EC 6.3.1.2
   ATP + Ammonium + Undecaprenyl-diphospho-N-acetylmuramoyl-(N-acetylglucosamine)-L-ala-D-glu-meso-2,6-diaminopimeloyl-D-ala-D-ala → ADP + proton + hydrogenphosphate + Undecaprenyl-diphospho-N-acetylmuramoyl-(N-acetylglucosamine)-L-alanyl-D-glutaminyl-meso-2,6-diaminopimeloyl-D-alanyl-D-alanine  (cytosol)
   Genes: Aliivibrio_finisterrensis_MAG_02__testmultiplegenomes.RAST.CDS.1859

32. Peptidoglycan subunit synthesis
   Peptidoglycan polymer (n-1 subunits) + proton + Undecaprenyl-diphospho-N-acetylmuramoyl-(N-acetylglucosamine)-L-ala-D-glu-meso-2,6-diaminopimeloyl-D-ala-D-ala → Peptidoglycan polymer (n subunits) + Carbon dioxide + Undecaprenyl diphosphate  (cytosol)
   Genes: Aliivibrio_finisterrensis_MAG_02__testmultiplegenomes.RAST.CDS.4715 or Aliivibrio_finisterrensis_MAG_02__testmultiplegenomes.RAST.CDS.1828 or Aliivibrio_finisterrensis_MAG_02__testmultiplegenomes.RAST.CDS.5267

33. undecaprenyl-diphosphatase
   Water + Undecaprenyl diphosphate → proton + hydrogenphosphate + Undecaprenyl phosphate  (cytosol)
   Genes: Aliivibrio_finisterrensis_MAG_02__testmultiplegenomes.RAST.CDS.4093

34. URFGTT, EC 2.1.1.163, 2.1.1.201
   2-Octaprenyl-6-methoxy-1,4-benzoquinone + S-Adenosyl-L-methionine → 2-Octaprenyl-3-methyl-6-methoxy-1,4-benzoquinone + S-Adenosyl-L-homocysteine + proton  (cytosol)
   Genes: Aliivibrio_finisterrensis_MAG_02__testmultiplegenomes.RAST.CDS.2730

Subsystem: Cell wall biosynthesis